7,8-dihydroneopterin triphosphate biosynthesis in Candidatus Magnetobacterium bavaricum

Class: Cofactor biosynthesis. Proteins placed by automatic annotation (unreviewed entries).

Sub-pathway: 7,8-dihydroneopterin triphosphate from GTP
Step 1 of 1: GTP cyclohydrolase I (EC 3.5.4.16). Genes: folE (MBAV_001244, A0A0F3GX53)
  GTP + H2O = 7,8-dihydroneopterin 3'-triphosphate + formate + H(+) [RHEA:17473]
